phosphatidylinositol biosynthesis II (eukaryotes)

Organism: Zea mays B97
Source: MaizeGDB_E2P2_B97 E2P2 pathway table (computationally predicted pathway/genome database)

Steps:
1. a CDP-diacylglycerol + myo-inositol => a 1-phosphatidyl-1D-myo-inositol + CMP + H+ (EC 2.7.8.11; 2.7.8.11-RXN)
   enzyme: CDP-diacylglycerol--inositol 3-phosphatidyltransferase, encoded by Zm00018ab287480, Zm00018ab306830, Zm00018ab316660, Zm00018ab408110

Genes (4): Zm00018ab287480, Zm00018ab306830, Zm00018ab316660, Zm00018ab408110

Identifier: PWY-7625
Synonyms: L-1-phosphatidyl-inositol biosynthesis II (eukaryotes)
Pathway class: Phosphatidylinositol Biosynthesis
Linked pathways: a CDP-diacylglycerol -> CDP-diacylglycerol biosynthesis I; myo-inositol -> myo-inositol biosynthesis
Evidence in the reference record: computational

Summary (from the reference record of this pathway):
L-1-phosphatidylinositols (PI) are glycerophospholipids that serve as a a minor component in the cytosolic side of eukaryotic cell membranes. Phosphatidylinositol lipids are known as inositides or phosphoinositides. The most common fatty acids of mammalian phosphatidylinositols are stearate in the sn-1 position and arachidonate in the sn-2 position. In eukaryotes PI is synthsized from myo-inositol and a CDP-diacylglycerol in a single step, catalyzed by the enzyme phosphatidylinositol synthase. Bacteria do not possess this enzyme. Instead, they use two enzymes - phosphatidylinositol phosphate synthase, which uses 1D-myo-inositol 3-monophosphate rather than myo-inositol as a substrate, and a phosphatase (see phosphatidylinositol biosynthesis I (bacteria)) [PMID 20798167].
